MapMan bin: Polyamine metabolism > putrescine biosynthesis
Species: Cucumis sativus L.
Database: MapMan bin assignment (PLAZA 5.0)
Identifier: 8.1
Parent bin: Polyamine metabolism
Child terms with annotated genes: Polyamine metabolism > putrescine biosynthesis > plastidial/nuclear pathway (4); Polyamine metabolism > putrescine biosynthesis > cytosolic pathway (1)

Polyamine metabolism > putrescine biosynthesis > plastidial/nuclear pathway (4):
CsaV3_1G003170, CsaV3_1G015920, CsaV3_2G015310, CsaV3_1G015010

Polyamine metabolism > putrescine biosynthesis > cytosolic pathway (1):
- CsaV3_2G024480
